Organism: Marinobacterium stanieri. Proteins placed by automatic annotation (unreviewed entries).

Sub-pathway: glutaryl-CoA from L-lysine
Step 6 of 6: dihydrolipoyllysine-residue succinyltransferase (EC 2.3.1.61). Genes: SAMN05421647_102145 (A0A1N6PZI5)
  N(6)-[(R)-dihydrolipoyl]-L-lysyl-[protein] + succinyl-CoA = N(6)-[(R)-S(8)-succinyldihydrolipoyl]-L-lysyl-[protein] + CoA [RHEA:15213]

Pathway: L-lysine degradation via saccharopine pathway (amino-acid degradation) in Marinobacterium stanieri.
